# BnaA08g26150D targets

Organism: Brassica napus
Source: PlantRegMap
Method: promoter motif matches that lie in conserved elements or pass the FunTFBS conservation filter

Targets with a functional binding site (FunTFBS) (12):
BnaCnng75180D, BnaC09g31880D, BnaC05g33750D, BnaC08g49950D, BnaC02g38860D, BnaA05g21010D, BnaA07g02710D, BnaA10g21030D, BnaCnng16400D, BnaC03g68160D, BnaC09g19760D, BnaA03g20560D
